Unassigned in Clostridium sartagoforme AAU1
Subsystem of AGORA2 Clostridium sartagoforme AAU1, a genome-scale metabolic model of Clostridium sartagoforme AAU1, version 2.01. It holds 3 reactions and 3 genes.

reaction | equation | compartment | EC | gene rule | PMID
ATP:(R)-Glycerate 3-Phosphotransferase Ec:2.7.1.31 | ATP + D-glycerate -> 3-Phospho-D-glycerate + ADP + H+ | cytosol | 2.7.1.31 | g.31085.CDS.2001 or g.31085.CDS.3033 | -
Isocitrate:NADP+ Oxidoreductase (Decarboxylating) Ec:1.1.1.42 | Isocitrate + NADP+ <-> oxalatosuccinate(3-) + H+ + NADPH | cytosol | 1.1.1.42 | g.31085.CDS.1587 | -
Oxalosuccinate:NADP+ Oxidoreductase (Decarboxylating) Ec:1.1.1.42 | oxalatosuccinate(3-) + H+ -> 2-Oxoglutarate + CO2 | cytosol | 1.1.1.42 | g.31085.CDS.1587 | -